Pentose phosphate pathway in Crystallibacter crystallopoietes

Class: Carbohydrate degradation. Proteins placed by automatic annotation (unreviewed entries).

Sub-pathway: D-glyceraldehyde 3-phosphate and beta-D-fructose 6-phosphate from D-ribose 5-phosphate and D-xylulose 5-phosphate (non-oxidative stage)
Step 2 of 3: transaldolase (EC 2.2.1.2). Genes: tal (SAMN04489742_4226, A0A1H1GQN7)
  D-sedoheptulose 7-phosphate + D-glyceraldehyde 3-phosphate = D-erythrose 4-phosphate + beta-D-fructose 6-phosphate [RHEA:17053]

Sub-pathway: D-ribulose 5-phosphate from D-glucose 6-phosphate (oxidative stage)
Step 1 of 3: glucose-6-phosphate dehydrogenase (NADP(+)) (EC 1.1.1.49); glucose-6-phosphate dehydrogenase [NAD(P)(+)] (EC 1.1.1.363). Genes: zwf (SAMN04489742_3854, A0A1H1G524), zwf (SAMN04489742_4228, A0A1H1GQ19)
  D-glucose 6-phosphate + NADP(+) = 6-phospho-D-glucono-1,5-lactone + NADPH + H(+) [RHEA:15841]
Step 2 of 3: 6-phosphogluconolactonase (EC 3.1.1.31). Genes: pgl (SAMN04489742_4230, A0A1H1GQY1)
  6-phospho-D-glucono-1,5-lactone + H2O = 6-phospho-D-gluconate + H(+) [RHEA:12556]
Step 3 of 3: phosphogluconate dehydrogenase (NADP(+)-dependent, decarboxylating) (EC 1.1.1.44). Genes: SAMN04489742_3886 (A0A1H1G6X7)
  6-phospho-D-gluconate + NADP(+) = D-ribulose 5-phosphate + CO2 + NADPH [RHEA:10116]
